# Valine, leucine and isoleucine degradation - Tannerella forsythia
KEGG pathway tfo00280
Organism: Tannerella forsythia (Prokaryotes > Bacteria > Bacteroidota > Tannerella)
Derived from the reference map by orthology, which does not show that the pathway is active here.
Class: Metabolism > Amino acid metabolism

Propanoyl-CoA metabolism, propanoyl-CoA => succinyl-CoA (module M00741, partly present)
1. Propanoyl-CoA => (S)-Methylmalonyl-CoA. Reaction R01859. No gene is listed for this step.
2. (S)-Methylmalonyl-CoA <=> (R)-Methylmalonyl-CoA. (R)-Methylmalonyl-CoA <=> (S)-Methylmalonyl-CoA (R02765, EC 5.1.99.1). Catalysed by methylmalonyl-CoA/ethylmalonyl-CoA epimerase: mce (BFO_0966).
3. (R)-Methylmalonyl-CoA <=> Succinyl-CoA (R00833, EC 5.4.99.2). Catalysed by methylmalonyl-CoA mutase: mutA (BFO_2746), BFO_2747.

Further reactions
  L-Leucine <=> 4-Methyl-2-oxopentanoate. L-Leucine + 2-Oxoglutarate <=> 4-Methyl-2-oxopentanoate + L-Glutamate (R01090, EC 2.6.1.42). Catalysed by branched-chain amino acid aminotransferase: ilvE (BFO_3130).
  Enzyme N6-(dihydrolipoyl)lysine => Enzyme N6-(lipoyl)lysine. Enzyme N6-(dihydrolipoyl)lysine + NAD+ <=> Enzyme N6-(lipoyl)lysine + NADH + H+ (R07618, EC 1.8.1.4). Catalysed by dihydrolipoyl dehydrogenase: lpdA (BFO_3055).
  (S)-2-Methylbutanoyl-CoA => 2-Methylbut-2-enoyl-CoA. (S)-2-Methylbutanoyl-CoA + Acceptor <=> 2-Methylbut-2-enoyl-CoA + Reduced acceptor (R03172, EC 1.3.8.1). Catalysed by butyryl-CoA dehydrogenase: bcd (BFO_1489).
  2-Methylpropanoyl-CoA => 2-Methylprop-2-enoyl-CoA. 2-Methylpropanoyl-CoA + Acceptor <=> 2-Methylprop-2-enoyl-CoA + Reduced acceptor (R02661, EC 1.3.8.1). Catalysed by butyryl-CoA dehydrogenase: bcd.
  L-Valine <=> 3-Methyl-2-oxobutanoic acid. L-Valine + 2-Oxoglutarate <=> 3-Methyl-2-oxobutanoic acid + L-Glutamate (R01214, EC 2.6.1.42). Catalysed by branched-chain amino acid aminotransferase: ilvE.
  L-Isoleucine <=> (S)-3-Methyl-2-oxopentanoic acid. L-Isoleucine + 2-Oxoglutarate <=> (S)-3-Methyl-2-oxopentanoic acid + L-Glutamate (R02199, EC 2.6.1.42). Catalysed by branched-chain amino acid aminotransferase: ilvE.
